Proline biosynthesis in Aurantiacibacter gangjinensis JCM 15420

Genome GCF_001886695.1 (Alphaproteobacteria); 3 of 4 orthologous groups present.

- ProB, Glutamate 5-kinase (COG0263; EC 2.7.2.11): BMF35_RS00820 (WP_047006288.1, 374 aa)
  L-glutamate + ATP = L-glutamyl 5-phosphate + ADP
- ProA, Gamma-glutamyl phosphate reductase (COG0014; EC 1.2.1.41): BMF35_RS03600 (WP_047006951.1, 424 aa)
  L-glutamate 5-semialdehyde + phosphate + NADP(+) = L-glutamyl 5-phosphate + NADPH + H(+)
- ProC, Pyrroline-5-carboxylate reductase (COG0345; EC 1.5.1.2): BMF35_RS00840 (WP_173426182.1, 266 aa)
  (1) L-proline + NAD(+) = (S)-1-pyrroline-5-carboxylate + NADH + 2 H(+). (2) L-proline + NADP(+) = (S)-1-pyrroline-5-carboxylate + NADPH + 2 H(+)
Not found in this genome: OCDMu (COG2423)
